Treponema socranskii subsp. buccale ATCC 35534

Carbohydrate-active enzymes of this genome, by CAZy family (locus or protein name [GenBank protein]).
Taxonomy ID: 69713
Lineage: cellular organisms; Bacteria; Pseudomonadati; Spirochaetota; Spirochaetia; Treponematales; Treponemataceae; Treponema; Treponema socranskii
Glycoside Hydrolases (GH) in 24 proteins; GlycosylTransferases (GT) in 23 proteins; Carbohydrate Esterases (CE) in 2 proteins; Carbohydrate-Binding Modules (CBM) in 8 proteins

GH2 (1): HRI97_04370 [UTD03866.1]
GH3 (2): HRI97_08250 [UTD03906.1]; HRI97_02425 [UTD02000.1]
GH4 (1): HRI97_06870 [UTD02797.1]
GH13 (4): HRI97_02655 [UTD03848.1]; HRI97_03125 (fragment) [UTD02127.1]; HRI97_08055 [UTD03013.1]; HRI97_10780 [UTD03500.1]
GH23 (2): HRI97_02055 [UTD01929.1]; HRI97_12410 [UTD03797.1]
GH23+CBM50 (1): HRI97_03855 [UTD02258.1]
GH57 (2): HRI97_01045 [UTD01741.1]; HRI97_06445 [UTD02726.1]
GH63 (1): HRI97_03905 [UTD02267.1]
GH65 (1): HRI97_03550 (PgmB) [UTD02205.1]
GH77 (1): HRI97_06200 (MalQ) [UTD02680.1]
GH88 (1): HRI97_04375 [UTD03867.1]
GH154 (1): HRI97_04380 (fragment) [UTD02347.1]
GH191 (1): HRI97_00330 [UTD01611.1]
GHnc (3): HRI97_09825 [UTD03331.1]; HRI97_01130 [UTD01757.1]; HRI97_03605 [UTD02216.1]
GT2 (5): HRI97_05630 [UTD02578.1]; HRI97_06720 [UTD02771.1]; HRI97_03580 [UTD02211.1]; HRI97_11880 [UTD03699.1]; HRI97_04220 [UTD02322.1]
GT4 (5): HRI97_05620 [UTD02576.1]; HRI97_06560 [UTD02749.1]; HRI97_06625 [UTD02754.1]; HRI97_05650 [UTD02582.1]; HRI97_05635 [UTD02579.1]
GT5 (1): HRI97_05745 (GlgA) [UTD02601.1]
GT8 (2): HRI97_03365 [UTD02170.1]; HRI97_03355 [UTD02168.1]
GT26 (1): HRI97_02070 [UTD01932.1]
GT28 (2): HRI97_08355 [UTD03065.1]; HRI97_04015 (MurG) [UTD02284.1]
GT35 (1): HRI97_02480 [UTD02011.1]
GT51 (2): HRI97_01680 (PbpC) [UTD01857.1]; HRI97_07170 [UTD02854.1]
GT104 (1): HRI97_11945 (EarP) [UTD03712.1]
GT119 (2): HRI97_06115 (RodA) [UTD02664.1]; HRI97_07490 [UTD02912.1]
GTnc (1): HRI97_09240 [UTD03229.1]
CE9 (2): HRI97_01485 [UTD01819.1]; HRI97_06730 (NagA) [UTD02773.1]
CBM34+GH13 (1): HRI97_10750 [UTD03495.1]
CBM48 (1): HRI97_10755 [UTD03496.1]
CBM48+GH13 (1): HRI97_02475 (GlgX) [UTD02010.1]
CBM50 (2): HRI97_12415 [UTD03798.1]; HRI97_10560 [UTD03460.1]
CBM50+CBM50 (2): HRI97_02130 [UTD01943.1]; HRI97_06160 [UTD02672.1]